Organism: Rhodoferax sediminis. Proteins placed by automatic annotation (unreviewed entries).

Sub-pathway: 7,8-dihydrofolate from 2-amino-4-hydroxy-6-hydroxymethyl-7,8-dihydropteridine diphosphate and 4-aminobenzoate
Step 1 of 2: dihydropteroate synthase (EC 2.5.1.15). Genes: folP (EUB48_09360, A0A515DAL5)
  (7,8-dihydropterin-6-yl)methyl diphosphate + 4-aminobenzoate = 7,8-dihydropteroate + diphosphate [RHEA:19949]
Step 2 of 2: tetrahydrofolate synthase (EC 6.3.2.17); dihydrofolate synthase (EC 6.3.2.12). Genes: folC (EUB48_16815, A0A515DHH4)
  (6S)-5,6,7,8-tetrahydrofolyl-(gamma-L-Glu)(n) + L-glutamate + ATP = (6S)-5,6,7,8-tetrahydrofolyl-(gamma-L-Glu)(n+1) + ADP + phosphate + H(+) [RHEA:10580]
  7,8-dihydropteroate + L-glutamate + ATP = 7,8-dihydrofolate + ADP + phosphate + H(+) [RHEA:23584]
  10-formyltetrahydrofolyl-(gamma-L-Glu)(n) + L-glutamate + ATP = 10-formyltetrahydrofolyl-(gamma-L-Glu)(n+1) + ADP + phosphate + H(+) [RHEA:51904]
  (6R)-5,10-methylenetetrahydrofolyl-(gamma-L-Glu)(n) + L-glutamate + ATP = (6R)-5,10-methylenetetrahydrofolyl-(gamma-L-Glu)(n+1) + ADP + phosphate + H(+) [RHEA:51912]

Sub-pathway: 5,6,7,8-tetrahydrofolate from 7,8-dihydrofolate
Step 1 of 1: dihydrofolate reductase (EC 1.5.1.3). Genes: EUB48_06920 (A0A515D9G6)
  (6S)-5,6,7,8-tetrahydrofolate + NADP(+) = 7,8-dihydrofolate + NADPH + H(+) [RHEA:15009]

Not placed at a step:
Other members. Genes: folK (EUB48_06285, A0A515D944)

Pathway: tetrahydrofolate biosynthesis (cofactor biosynthesis) in Rhodoferax sediminis.
